Organism: Parasphaerochaeta coccoides DSM 17374. Proteins placed by automatic annotation (unreviewed entries).

Member: mannonate dehydratase (EC 4.2.1.8). Genes: uxuA (Spico_1185, F4GL58)
  D-mannonate = 2-dehydro-3-deoxy-D-gluconate + H2O [RHEA:20097]
Member: glucuronate isomerase (EC 5.3.1.12). Genes: uxaC (Spico_0046, F4GIZ3)
  aldehydo-D-galacturonate = keto-D-tagaturonate [RHEA:27702]
  D-glucuronate = D-fructuronate [RHEA:13049]

Pathway: pentose and glucuronate interconversion (carbohydrate metabolism) in Parasphaerochaeta coccoides DSM 17374.
